A KEGG organism pathway
Organism: Streptomyces hygroscopicus subsp. jinggangensis TL01 (Prokaryotes > Bacteria > Actinomycetota > Streptomyces)
Derived from the reference map by orthology, which does not show that the pathway is active here.

Reactions
- Digalactosylceramide => Galactosylceramide. Digalactosylceramide + H2O <=> Galactosylceramide + D-Galactose (R04019, EC 3.2.1.22). Catalysed by alpha-galactosidase: SHJGH_0881, SHJGH_2290, SHJGH_7424, SHJGH_8183, SHJGH_8187.
- Glucosylceramide => N-Acylsphingosine. Glucosylceramide + H2O <=> D-Glucose + N-Acylsphingosine (R01498, EC 3.2.1.45). Catalysed by glucosylceramidase: SHJGH_0519, SHJGH_6397.
- Lactosylceramide => Glucosylceramide. Lactosylceramide + H2O <=> Glucosylceramide + D-Galactose (R03355, EC 3.2.1.23). Catalysed by beta-galactosidase: SHJGH_1413, SHJGH_6974, SHJGH_7860, SHJGH_8209.
- Gangliotriaosylceramide-II3 sulfate => Lactosylceramide sulfate. Gangliotriaosylceramide-II3 sulfate + H2O <=> Lactosylceramide sulfate + N-Acetyl-D-galactosamine (R12963, EC 3.2.1.52). Catalysed by hexosaminidase: SHJGH_4052, SHJGH_4182.
- GM4 => Galactosylceramide. Galactosylceramide + N-Acetylneuraminate <=> GM4 + H2O (R04018, EC 3.2.1.18). Catalysed by sialidase-1: SHJGH_3518, SHJGH_3778, SHJGH_7270.
- Globoside => alpha-D-Galactosyl-(1->4)-beta-D-galactosyl-(1->4)-beta-D-glucosyl-(1<->1)-ceramide. alpha-D-Galactosyl-(1->4)-beta-D-galactosyl-(1->4)-beta-D-glucosyl-(1<->1)-ceramide + N-Acetyl-D-galactosamine <=> Globoside + H2O (R04184, EC 3.2.1.52). Catalysed by hexosaminidase: SHJGH_4052, SHJGH_4182.
- alpha-D-Galactosyl-(1->4)-beta-D-galactosyl-(1->4)-beta-D-glucosyl-(1<->1)-ceramide => Lactosylceramide. alpha-D-Galactosyl-(1->4)-beta-D-galactosyl-(1->4)-beta-D-glucosyl-(1<->1)-ceramide + H2O <=> D-Galactose + Lactosylceramide (R03618, EC 3.2.1.22). Catalysed by alpha-galactosidase: SHJGH_0881, SHJGH_2290, SHJGH_7424, SHJGH_8183, SHJGH_8187.
- N-Acetyl-D-galactosaminyl-(N-acetylneuraminyl)-D-galactosyl-D-glucosylceramide => GM3. N-Acetyl-D-galactosaminyl-(N-acetylneuraminyl)-D-galactosyl-D-glucosylceramide + H2O <=> GM3 + N-Acetyl-D-galactosamine (R04586, EC 3.2.1.52). Catalysed by hexosaminidase: SHJGH_4052, SHJGH_4182.
- GM3 => Lactosylceramide. Lactosylceramide + N-Acetylneuraminate <=> GM3 + H2O (R03491, EC 3.2.1.18). Catalysed by sialidase-1: SHJGH_3518, SHJGH_3778, SHJGH_7270.
- GA2 => Lactosylceramide. GA2 + H2O <=> Lactosylceramide + N-Acetyl-D-galactosamine (R03492, EC 3.2.1.52). Catalysed by hexosaminidase: SHJGH_4052, SHJGH_4182.
- D-Glucosylsphingosine => Sphingosine. D-Glucosylsphingosine + H2O <=> D-Glucose + Sphingosine (R13178, EC 3.2.1.45). Catalysed by glucosylceramidase: SHJGH_0519, SHJGH_6397.

Name of this pathway: Sphingolipid metabolism - Streptomyces hygroscopicus subsp. jinggangensis TL01
KEGG pathway sho00600
Class: Metabolism > Lipid metabolism
